# beta-Alanine metabolism - Streptomyces albidoflavus
KEGG pathway salb00410
Organism: Streptomyces albidoflavus (Prokaryotes > Bacteria > Actinomycetota > Streptomyces)
Derived from the reference map by orthology, which does not show that the pathway is active here.
Class: Metabolism > Metabolism of other amino acids

[Reactions]
Propanoyl-CoA <=> Propenoyl-CoA. Propanoyl-CoA + Oxygen <=> Propenoyl-CoA + Hydrogen peroxide (R12356, EC 1.3.3.6). Catalysed by acyl-CoA oxidase: XNR_2339, XNR_5735.
Propenoyl-CoA <=> 3-Hydroxypropionyl-CoA. 3-Hydroxypropionyl-CoA <=> Propenoyl-CoA + H2O (R03045, EC 4.2.1.17). Catalysed by enoyl-CoA hydratase: XNR_0150, XNR_1381; 3-hydroxyacyl-CoA dehydrogenase / enoyl-CoA hydratase / 3-hydroxybutyryl-CoA epimerase: XNR_0300.
3-Oxopropanoate => Acetyl-CoA. 3-Oxopropanoate + CoA + NAD+ <=> Acetyl-CoA + CO2 + NADH + H+ (R00705, EC 1.2.1.18, 1.2.1.27). Catalysed by malonate-semialdehyde dehydrogenase (acetylating) / methylmalonate-semialdehyde dehydrogenase: XNR_0154, XNR_4241.
3-Oxopropanoate => Acetyl-CoA. 3-Oxopropanoate + CoA + NADP+ <=> Acetyl-CoA + CO2 + NADPH + H+ (R00706, EC 1.2.1.18). Catalysed by malonate-semialdehyde dehydrogenase (acetylating) / methylmalonate-semialdehyde dehydrogenase: XNR_0154, XNR_4241.
beta-Alanine <=> 3-Oxopropanoate. beta-Alanine + 2-Oxoglutarate <=> 3-Oxopropanoate + L-Glutamate (R00908, EC 2.6.1.19, 2.6.1.55). Catalysed by 4-aminobutyrate aminotransferase / (S)-3-amino-2-methylpropionate transaminase / 5-aminovalerate transaminase: XNR_1169; taurine---2-oxoglutarate transaminase: XNR_2767.
beta-Alanine => Pantothenate. ATP + (R)-Pantoate + beta-Alanine <=> AMP + Diphosphate + Pantothenate (R02473, EC 6.3.2.1). Catalysed by pantoate--beta-alanine ligase: XNR_3473.
L-Aspartate => beta-Alanine. L-Aspartate <=> beta-Alanine + CO2 (R00489, EC 4.1.1.11, 4.1.1.15). Catalysed by aspartate 1-decarboxylase: XNR_3726; glutamate decarboxylase: XNR_0119, XNR_4602.
5,6-Dihydrouracil <=> 3-Ureidopropionate. 5,6-Dihydrouracil + H2O <=> 3-Ureidopropionate (R02269, EC 3.5.2.2). Catalysed by dihydropyrimidinase: XNR_0487.
3-Ureidopropionate <=> beta-Alanine. 3-Ureidopropionate + H2O <=> beta-Alanine + CO2 + Ammonia (R00905, EC 3.5.1.6). Catalysed by beta-ureidopropionase: XNR_0488; beta-ureidopropionase / N-carbamoyl-L-amino-acid hydrolase: XNR_1970.
3-Aminopropanal => beta-Alanine. 3-Aminopropanal + NAD+ + H2O <=> beta-Alanine + NADH + H+ (R00904, EC 1.2.1.3). Catalysed by aldehyde dehydrogenase (NAD+): XNR_4007, XNR_3418.
4-Aminobutyraldehyde => 4-Aminobutanoate. 4-Aminobutyraldehyde + NAD+ + H2O <=> 4-Aminobutanoate + NADH + H+ (R02549, EC 1.2.1.3). Catalysed by aldehyde dehydrogenase (NAD+): XNR_4007, XNR_3418.
